Prostaglandin biosynthesis in Coptotermes formosanus

Class: Lipid metabolism. Proteins placed by automatic annotation (unreviewed entries).

Member: prostaglandin-E synthase (EC 5.3.99.3). Genes: Cfor_02902 (A0A6L2Q9N2)
  prostaglandin H2 = prostaglandin E2 [RHEA:12893]
  prostaglandin H2 = (12S)-hydroxy-(5Z,8E,10E)-heptadecatrienoate + malonaldehyde [RHEA:48644]
